# Aco025081 targets (part 5 of 5)

Organism: Ananas comosus
Source: PlantRegMap
Method: promoter scan with the factor's binding motif, no further support

Genes with the motif in their promoter, continued:
Aco018461, Aco002341, Aco029826, Aco011088, Aco017296, Aco007128, Aco015725, Aco009746, Aco012735, Aco006783, Aco002131, Aco031671, Aco028555, Aco024126, Aco014559, Aco029399, Aco014987, Aco013020, Aco012256, Aco007718, Aco000276, Aco001252, Aco006269, Aco026905, Aco013240,
Aco005382, Aco024148, Aco010094, Aco000465, Aco018802, Aco010871, Aco004018, Aco010320, Aco011900, Aco025360, Aco031710, Aco009750, Aco016737, Aco014014, Aco017557, Aco024952, Aco010287, Aco006620, Aco000344, Aco013570, Aco003823, Aco016328, Aco012782, Aco007560, Aco014443,
Aco031360, Aco012505, Aco012597, Aco011861, Aco021516, Aco031679, Aco020330, Aco009087, Aco022960, Aco007607, Aco004193, Aco017586, Aco020202, Aco017159, Aco021269, Aco015603, Aco017177, Aco007768, Aco024018, Aco002955, Aco017538, Aco013071, Aco013828, Aco005591, Aco006084,
Aco001004, Aco027922, Aco031639, Aco022563, Aco031762, Aco009493, Aco001198, Aco006309, Aco015421, Aco014287, Aco004915, Aco016632, Aco011005, Aco015465, Aco003219, Aco012677, Aco015727, Aco007605, Aco000640, Aco011450, Aco028924, Aco021903, Aco003745, Aco020704, Aco010115,
Aco013511, Aco019691, Aco001611, Aco011313, Aco004913, Aco010139, Aco002979, Aco008046, Aco010979, Aco016379, Aco015856, Aco021760, Aco013100, Aco012968, Aco003445, Aco016777, Aco013143, Aco002460, Aco007642, Aco008387, Aco026958, Aco019534, Aco013118, Aco007061, Aco008135,
Aco016571, Aco011515, Aco000353, Aco016404, Aco019396, Aco008030, Aco022618, Aco015266, Aco010748, Aco025780, Aco012498, Aco005212, Aco018487, Aco011294, Aco006642, Aco011654, Aco017525, Aco003061, Aco016842, Aco015968, Aco023262, Aco022124, Aco002871, Aco030268, Aco022560,
Aco012289, Aco018432, Aco012236, Aco012656, Aco029267, Aco008297, Aco009307, Aco021828, Aco003707, Aco015706, Aco008370, Aco015314, Aco015139, Aco015786, Aco022597, Aco005117, Aco031711, Aco016735, Aco000531, Aco000769, Aco008033, Aco013421, Aco002693, Aco006717, Aco029386,
Aco009851, Aco024209, Aco031875, Aco002912, Aco022205, Aco005848, Aco000297, Aco011156, Aco016776, Aco005058, Aco024331, Aco009513, Aco010846, Aco002143, Aco024311, Aco011899, Aco027000, Aco027554, Aco011447, Aco005803, Aco014774, Aco002201, Aco016172, Aco002599, Aco009384,
Aco001576, Aco012300, Aco016726, Aco017710, Aco022430, Aco020153, Aco014778, Aco030668, Aco016478, Aco009334, Aco005589, Aco014462, Aco027160, Aco030552, Aco006180, Aco002254, Aco009650, Aco002279, Aco019203, Aco023132, Aco018219, Aco015107, Aco018936, Aco014346, Aco010475,
Aco004645, Aco011463, Aco007417, Aco007609, Aco027013, Aco002546, Aco029618, Aco012825, Aco008696, Aco017487, Aco018876, Aco016155, Aco026375, Aco001319, Aco027900, Aco021280, Aco002079, Aco021005, Aco016723, Aco012608, Aco019200, Aco023898, Aco014994, Aco002256, Aco027482,
Aco008949, Aco024650, Aco021805, Aco028583, Aco014087, Aco015761, Aco012713, Aco019533, Aco028159, Aco002432, Aco016134, Aco006467, Aco021437, Aco002384, Aco018718, Aco025940, Aco017986, Aco003694, Aco008775, Aco000914, Aco028019, Aco009855, Aco009885, Aco011606, Aco020397,
Aco022428, Aco002222, Aco016398, Aco031440, Aco017094, Aco012811, Aco006598, Aco030193, Aco016092, Aco024022, Aco025190, Aco024112, Aco001399, Aco003784, Aco019507, Aco014749, Aco024995, Aco021109, Aco020670, Aco027571, Aco029564, Aco006639, Aco007112, Aco026251, Aco026214,
Aco018069, Aco001773, Aco004440, Aco003224, Aco022878, Aco031099, Aco000378, Aco010157, Aco026003, Aco023687, Aco004149, Aco030678, Aco017998, Aco031044, Aco020632, Aco003152, Aco011147, Aco020569, Aco000622, Aco027981, Aco003964, Aco017050, Aco002601, Aco018770, Aco005663,
Aco010642, Aco021414, Aco015805, Aco017574, Aco006258, Aco002104, Aco011625, Aco002933, Aco000812, Aco008486, Aco018538, Aco002076, Aco010326, Aco000330, Aco005346, Aco014758, Aco023289, Aco011476, Aco000749, Aco008321, Aco008023, Aco026877, Aco013305, Aco006103, Aco011706,
Aco009927, Aco026693, Aco016659, Aco008457, Aco018255, Aco031736, Aco029751, Aco010909, Aco007534, Aco003585, Aco005939, Aco014523, Aco003049, Aco006223, Aco001409, Aco015621, Aco007153, Aco027578, Aco018332, Aco009710, Aco009524, Aco009485, Aco001515, Aco007662, Aco022863,
Aco001393, Aco017942, Aco018149, Aco006127, Aco001501, Aco021232, Aco029150, Aco018566, Aco015067, Aco019316, Aco011727, Aco029684, Aco010015, Aco004083, Aco003126, Aco021141, Aco011404, Aco008911, Aco008034, Aco014685, Aco000551, Aco026916, Aco006066, Aco012447, Aco001168,
Aco022239, Aco003480, Aco008810, Aco014296, Aco006194, Aco018814, Aco019387, Aco001552, Aco008330, Aco000493, Aco001291, Aco005156, Aco014542, Aco016316, Aco016061, Aco019498, Aco029090, Aco005182, Aco023308, Aco005014, Aco009495, Aco016838, Aco021707, Aco025214, Aco002246,
Aco007598, Aco023003, Aco024665, Aco000710, Aco014914, Aco021565, Aco026472, Aco010946, Aco007644, Aco011001, Aco005278, Aco012558, Aco004090, Aco009315, Aco004192, Aco020692, Aco010648, Aco009391, Aco029175, Aco002164, Aco008437, Aco011850, Aco028249, Aco004996, Aco007507,
Aco026327, Aco015772, Aco005969, Aco008205, Aco025685, Aco015023, Aco001180, Aco006311, Aco018622, Aco003245, Aco008738, Aco019874, Aco025723, Aco004636, Aco020533, Aco014399, Aco001326, Aco029759, Aco000734, Aco012949, Aco015184, Aco006047, Aco007442, Aco005209, Aco027966,
Aco012180, Aco014031, Aco004142, Aco031759, Aco026499, Aco012965, Aco014593, Aco012492, Aco022842, Aco009880, Aco020864, Aco018516, Aco016853, Aco010937, Aco015088, Aco018515, Aco002604, Aco026187, Aco006502, Aco017817, Aco014607, Aco015495, Aco006704, Aco010261, Aco004523,
Aco008066, Aco020075, Aco023689, Aco006181, Aco015978, Aco011804, Aco009016, Aco000025, Aco007026, Aco001602, Aco027463, Aco020012, Aco031480, Aco005771, Aco017597, Aco004069, Aco001705, Aco013137, Aco008706, Aco030780, Aco012191, Aco015326, Aco014158, Aco013180, Aco009236,
Aco001843, Aco017529, Aco004485, Aco021535, Aco018159, Aco022220, Aco014815, Aco024621, Aco011743, Aco010348, Aco012040, Aco012367, Aco011955, Aco021423, Aco008654, Aco008761, Aco005272, Aco025034, Aco004795, Aco005594, Aco020383, Aco022177, Aco031779, Aco004762, Aco015048,
Aco030292, Aco018155, Aco020932, Aco015069, Aco015092, Aco024219, Aco003635, Aco015608, Aco013487, Aco013262, Aco007358, Aco005404, Aco009737, Aco006357, Aco011591, Aco028908, Aco016897, Aco020406, Aco008242, Aco008529, Aco003092, Aco026023, Aco006228, Aco000075, Aco008313,
Aco024268, Aco003572, Aco012895, Aco008094, Aco019856, Aco027355, Aco020799, Aco015149, Aco007966, Aco002506, Aco016893, Aco000081, Aco014210, Aco007480, Aco007444, Aco015737, Aco001298, Aco020450, Aco026759, Aco010338, Aco013297, Aco006726, Aco014383, Aco021177, Aco026929,
Aco031708, Aco014184, Aco016911, Aco008489, Aco031701, Aco016565, Aco000603, Aco003629, Aco001639, Aco001187, Aco025623, Aco007498, Aco022252, Aco007496, Aco005729, Aco006375, Aco018107, Aco029392, Aco013848, Aco005373, Aco014290, Aco029040, Aco004457, Aco024535, Aco018188,
Aco010378, Aco016616, Aco003782, Aco002989, Aco019169, Aco029529, Aco000418, Aco016899, Aco029101, Aco000900, Aco001794, Aco023298, Aco019264, Aco004906, Aco019035, Aco017444, Aco023133, Aco015379, Aco028926, Aco021619, Aco001768, Aco004145, Aco018152, Aco029534, Aco028175,
Aco028507, Aco004578, Aco009367, Aco000062, Aco003711, Aco007872, Aco017572, Aco008375, Aco007969, Aco012828, Aco007677, Aco011956, Aco016548, Aco006519, Aco006398, Aco000806, Aco002874, Aco030572, Aco030028, Aco006471, Aco006823, Aco006609, Aco022767, Aco006293, Aco013601,
Aco031889, Aco005923, Aco024613, Aco009825, Aco027316, Aco019310, Aco006459, Aco016431, Aco005481, Aco008665, Aco010738, Aco015178, Aco008449, Aco018193, Aco007487, Aco000372, Aco007629, Aco003316, Aco011670, Aco017002, Aco020433, Aco030203, Aco011757, Aco010167, Aco031578,
Aco011262, Aco013743, Aco003300, Aco008170, Aco000811, Aco030236, Aco020902, Aco017095, Aco008823, Aco031517, Aco016158, Aco006329, Aco017163, Aco017856, Aco010805, Aco018683, Aco012377, Aco005188, Aco023953, Aco025254, Aco014082, Aco009278, Aco007612, Aco006764, Aco000629,
Aco019228, Aco008651, Aco021827, Aco023200, Aco019999, Aco000964, Aco029355, Aco014214, Aco016636, Aco005356, Aco013808, Aco022907, Aco023852, Aco009222, Aco005332, Aco030346, Aco012190, Aco014175, Aco000506, Aco021541, Aco006152, Aco014400, Aco005610, Aco007369, Aco008815,
Aco017185, Aco009479, Aco015291, Aco007834, Aco021069, Aco002422, Aco022230, Aco006859, Aco025525, Aco007371, Aco001893, Aco007506, Aco002065, Aco014554, Aco009159, Aco008191, Aco000002, Aco016676, Aco016533, Aco016869, Aco010081, Aco016919, Aco016311, Aco030341, Aco024410,
Aco023435, Aco007505, Aco007551, Aco030411, Aco006592, Aco014320, Aco013007, Aco012631, Aco006956, Aco021478, Aco026573, Aco006121, Aco003997, Aco016971, Aco009067, Aco028425, Aco015397, Aco017235, Aco022567, Aco011322, Aco024220, Aco023605, Aco013271, Aco001351, Aco006937,
Aco018025, Aco012999, Aco008047, Aco006990, Aco001828, Aco005174, Aco006160, Aco004686, Aco014112, Aco009208, Aco028094, Aco018288, Aco022770, Aco026599, Aco001652, Aco013493, Aco005717, Aco013603, Aco009410, Aco002323, Aco007500, Aco031242, Aco009139, Aco000805, Aco005664,
Aco013708, Aco004978, Aco002137, Aco009574, Aco011390, Aco013569, Aco019703, Aco014254, Aco002522, Aco019052, Aco007471, Aco007474, Aco010875, Aco015975, Aco001690, Aco007374, Aco021464, Aco019076, Aco029740, Aco001589, Aco000768, Aco016226, Aco006090, Aco005148, Aco007392,
Aco008247, Aco015521, Aco019496, Aco001882, Aco024808, Aco003383, Aco006465, Aco001632, Aco004004, Aco026058, Aco018961, Aco012849, Aco008027, Aco016284, Aco013937, Aco007990, Aco002054, Aco011707, Aco008409, Aco031816, Aco020018, Aco003376, Aco015862, Aco017338, Aco007418,
Aco004260, Aco017971, Aco012380, Aco026893, Aco026869, Aco016193, Aco004811, Aco009620, Aco003273, Aco012198, Aco015370, Aco016182, Aco004381, Aco009602, Aco010123, Aco029393, Aco018086, Aco005168, Aco003129, Aco012669, Aco027183, Aco018503, Aco003396, Aco001557, Aco019807,
Aco023866, Aco010678, Aco010733, Aco021597, Aco029824, Aco017750, Aco000609, Aco008372, Aco030494, Aco018569, Aco013732, Aco011545, Aco030731, Aco021782, Aco006144, Aco013901, Aco008138, Aco011219, Aco010142, Aco013542, Aco025067, Aco005968, Aco000996, Aco011505, Aco002756,
Aco004722, Aco016660, Aco007950, Aco003852, Aco011840, Aco017214, Aco014905, Aco017565, Aco031820, Aco007545, Aco019335, Aco029793, Aco007407, Aco021927, Aco015378, Aco019796, Aco029619, Aco003429, Aco006941, Aco024081, Aco005082, Aco008166, Aco003299, Aco003943, Aco015340,
Aco025010, Aco001912, Aco013182, Aco028440, Aco019135, Aco007443, Aco013571, Aco010171, Aco030824, Aco028330, Aco013627, Aco017432, Aco019532, Aco006961, Aco014394, Aco003613, Aco009530, Aco002610, Aco012305, Aco003682, Aco006455, Aco029621, Aco010258, Aco018146, Aco003463,
Aco024469, Aco000128, Aco011266, Aco018022, Aco002646, Aco021659, Aco000683, Aco018637, Aco016878, Aco005646, Aco025139, Aco012932, Aco014091, Aco008011, Aco030123, Aco018265, Aco009562, Aco015998, Aco023805, Aco003268, Aco007316, Aco023475, Aco008984, Aco026000, Aco007458,
Aco000141, Aco004869, Aco030526, Aco000409, Aco011112, Aco015533, Aco002514, Aco026955, Aco002550, Aco014479, Aco010509, Aco010216, Aco013981, Aco019635, Aco030776, Aco011950, Aco010355, Aco012224, Aco022278, Aco030315, Aco012452, Aco017155, Aco027182, Aco027142, Aco004323,
Aco007043, Aco005868, Aco024618, Aco020739, Aco023760, Aco001424, Aco004031, Aco012223, Aco028124, Aco011985, Aco005459, Aco001404, Aco016600, Aco014932, Aco007208, Aco013747, Aco022505, Aco003960, Aco011773, Aco019794, Aco021192, Aco006294, Aco004637, Aco009005, Aco010604,
Aco004627, Aco025048, Aco016719, Aco001063, Aco031839, Aco002042, Aco002556, Aco028489, Aco018510, Aco005747, Aco008367, Aco016099, Aco009868, Aco012178, Aco008693, Aco002139, Aco021368, Aco011958, Aco023818, Aco021831, Aco017831, Aco005647, Aco017241, Aco011314, Aco022067,
Aco029872, Aco022098, Aco016432, Aco023108, Aco004062, Aco014733, Aco017988, Aco011289, Aco008968, Aco018246, Aco020363, Aco009913, Aco009920, Aco009148, Aco013222, Aco029106, Aco001788, Aco020410, Aco015267, Aco016833, Aco023588, Aco016977, Aco014420, Aco021975, Aco013680,
Aco012633, Aco015053, Aco002644, Aco023416, Aco008168, Aco015631, Aco016247, Aco016526, Aco014831, Aco013938, Aco027785, Aco025121, Aco003851, Aco008836, Aco006837, Aco022108, Aco007449, Aco010557, Aco004435, Aco014023, Aco031763, Aco010886, Aco010524, Aco017727, Aco009553,
Aco020925, Aco006541, Aco003072, Aco025980, Aco017708, Aco022159, Aco007585, Aco014841, Aco012927, Aco003794, Aco017956, Aco011121, Aco029052, Aco005835, Aco016252, Aco026959, Aco024343, Aco001595, Aco007320, Aco001158, Aco021692, Aco023986, Aco006633, Aco006221, Aco017348,
Aco001056, Aco008338, Aco027389, Aco004426, Aco012889, Aco010110, Aco028491, Aco017084, Aco009971, Aco018364, Aco028474, Aco001064, Aco012714, Aco005658, Aco026656, Aco011944, Aco005552, Aco002447, Aco021830, Aco012516, Aco023655, Aco018813, Aco013175, Aco018982, Aco014873,
Aco017662, Aco007895, Aco005878, Aco008813, Aco016594, Aco007996, Aco026487, Aco008188, Aco016788, Aco008425, Aco017013, Aco015680, Aco002452, Aco001451, Aco005766, Aco010610, Aco024120, Aco013113, Aco017756, Aco007355, Aco003498, Aco003276, Aco013585, Aco007365, Aco000854,
Aco004809, Aco005595, Aco001350, Aco004135, Aco009623, Aco011870, Aco013123, Aco024446, Aco013342, Aco005723, Aco017043, Aco011822, Aco005603, Aco005340, Aco022660, Aco009354, Aco000544, Aco012610, Aco017752, Aco000003, Aco017410, Aco027227, Aco007467, Aco013558, Aco011067,
Aco015719, Aco026380, Aco016948, Aco008494, Aco002339, Aco024489, Aco016375, Aco000455, Aco013001, Aco009610, Aco002418, Aco019824, Aco004022, Aco030550, Aco030467, Aco004429, Aco005739, Aco012910, Aco001464, Aco028933, Aco022164, Aco015002, Aco012915, Aco001026, Aco003080,
Aco000051, Aco010185, Aco013806, Aco005036, Aco001366, Aco014056, Aco011964, Aco007709, Aco012783, Aco016183, Aco002187, Aco012886, Aco021720, Aco014371, Aco011608, Aco002322, Aco024752, Aco000676, Aco022362, Aco004647, Aco005529, Aco027977, Aco029962, Aco019407, Aco025974,
Aco017757, Aco005013, Aco018413, Aco018059, Aco001472, Aco004611, Aco011052, Aco022464, Aco019950, Aco002448, Aco014646, Aco030618, Aco015073, Aco008663, Aco000507, Aco024181, Aco010939, Aco017717, Aco021042, Aco000665, Aco019491, Aco018967, Aco011292, Aco023794, Aco009110,
Aco030408, Aco016817, Aco008464, Aco018158, Aco015987, Aco030416, Aco013173, Aco012366, Aco011173, Aco009002, Aco018984, Aco008294, Aco006481, Aco013876, Aco011724, Aco005787, Aco010136, Aco015316, Aco007875, Aco024463, Aco027228, Aco013500, Aco007830, Aco023131, Aco000137,
Aco025892, Aco001488, Aco003737, Aco005124, Aco015982, Aco031719, Aco021101, Aco011497, Aco016159, Aco014471, Aco017719, Aco030571, Aco009277, Aco014557, Aco025751, Aco016091, Aco005802, Aco030188, Aco009185, Aco031251, Aco006485, Aco006839, Aco010521, Aco001625, Aco006526,
Aco012648, Aco014468, Aco006017, Aco008610, Aco017257, Aco005891, Aco003088, Aco016508, Aco031094, Aco022855, Aco007337, Aco000930, Aco025864, Aco012462, Aco006628, Aco004496, Aco009169, Aco012173, Aco021623, Aco006011, Aco021982, Aco001384, Aco004275, Aco016281, Aco012993,
Aco015583, Aco022642, Aco001567, Aco027699, Aco001545, Aco000213, Aco015275, Aco017510, Aco015460, Aco013587, Aco030882, Aco009774, Aco018563, Aco000692, Aco007364, Aco001450, Aco024403, Aco001697, Aco016256, Aco017350, Aco026243, Aco023654, Aco015363, Aco004704, Aco015513,
Aco013855, Aco006927, Aco006878, Aco028822, Aco009887, Aco030006, Aco000851, Aco004940, Aco014170, Aco017376, Aco000324, Aco006065, Aco010662, Aco000501, Aco002713, Aco004392, Aco021826, Aco000457, Aco010759, Aco030545, Aco023139, Aco009539, Aco012587, Aco006986, Aco002880,
Aco013673, Aco023481, Aco007883, Aco011089, Aco018099, Aco000413, Aco027019, Aco018843, Aco018036, Aco010016, Aco023284, Aco001437, Aco003442, Aco008099, Aco030141, Aco013521, Aco010334, Aco018362, Aco003391, Aco028761, Aco010263, Aco016128, Aco006900, Aco004114, Aco010988,
Aco013720, Aco016982, Aco005535, Aco018652, Aco013005, Aco000593, Aco012470, Aco011738, Aco019253, Aco013826, Aco024873, Aco008878, Aco011741, Aco015076, Aco007524, Aco000951, Aco001101, Aco014444, Aco012887, Aco021251, Aco012018, Aco018995, Aco001578, Aco028977, Aco005200,
Aco009014, Aco010614, Aco018160, Aco007322, Aco015018, Aco017548, Aco007542, Aco009326, Aco005360, Aco009155, Aco017191, Aco001659, Aco007341, Aco031593, Aco024090, Aco010290, Aco005826, Aco018832, Aco026152, Aco012746, Aco011394, Aco006288, Aco025686, Aco003352, Aco004695,
Aco002901, Aco007907, Aco013235, Aco007465, Aco006987, Aco003404, Aco013926, Aco017630, Aco014473, Aco029706, Aco000054, Aco025653, Aco013642, Aco014650, Aco005318, Aco031879, Aco010224, Aco007633, Aco007740, Aco012460, Aco025853, Aco000243, Aco007881, Aco025287, Aco009180,
Aco004204, Aco004552, Aco018845, Aco029520, Aco009411, Aco015206, Aco007971, Aco012120, Aco003867, Aco013567, Aco005042, Aco021918, Aco016208, Aco009073, Aco018872, Aco029953, Aco026565, Aco000175, Aco010668, Aco000829, Aco012385, Aco021469, Aco019346, Aco001878, Aco016443,
Aco027166, Aco017648, Aco007693, Aco017629, Aco004032, Aco005057, Aco006490, Aco006517, Aco010051, Aco011521, Aco014504, Aco000562, Aco006805, Aco023208, Aco010596, Aco015454, Aco018342, Aco031398, Aco026045, Aco027259, Aco019032, Aco008209, Aco006413, Aco020895, Aco015351,
Aco017825, Aco010555, Aco026885, Aco014910, Aco000346, Aco029911, Aco031329, Aco006282, Aco019204, Aco029123, Aco002008, Aco010719, Aco015398, Aco027707, Aco023825, Aco024527, Aco016669, Aco030157, Aco008951, Aco016715, Aco005911, Aco018092, Aco000702, Aco015864, Aco027156,
Aco001925, Aco029430, Aco015372, Aco027899, Aco009714, Aco009546, Aco017133, Aco008014, Aco031475, Aco016585, Aco026216, Aco017063, Aco028843, Aco007504, Aco018264, Aco003567, Aco018658, Aco013912, Aco007148, Aco030438, Aco007308, Aco030788, Aco001262, Aco013412, Aco030557,
Aco027783, Aco000633, Aco001772, Aco024740, Aco029395, Aco016544, Aco014956, Aco015195, Aco023982, Aco010054, Aco030322, Aco031119, Aco007674, Aco020568, Aco026575, Aco000942, Aco030541, Aco026039, Aco014392, Aco023993, Aco011379, Aco000520, Aco012780, Aco020730, Aco000199,
Aco012221, Aco011376, Aco000317, Aco000865, Aco018817, Aco008434, Aco006476, Aco004217, Aco015328, Aco003217, Aco019660, Aco025510, Aco006631, Aco018377, Aco009058, Aco014896, Aco026431, Aco006723, Aco015418, Aco005465, Aco004980, Aco000400, Aco001263, Aco022540, Aco011307,
Aco013875, Aco000291, Aco002929, Aco006319, Aco002978, Aco010647, Aco025621, Aco022654, Aco005128, Aco005605, Aco017701, Aco008625, Aco013705, Aco013392, Aco013881, Aco004838, Aco001668, Aco013249, Aco014128, Aco029048, Aco015324, Aco018662, Aco025306, Aco008126, Aco000925,
Aco001643, Aco027022, Aco011395, Aco027358, Aco005894, Aco009806, Aco013740, Aco002947, Aco003120, Aco008945, Aco015893, Aco015883, Aco004931, Aco011826, Aco003978, Aco018229, Aco003180, Aco012113, Aco018389, Aco019305, Aco003113, Aco018445, Aco019850, Aco017363, Aco001022,
Aco015742, Aco016991, Aco006056, Aco007721, Aco006643, Aco004089, Aco016333, Aco008458, Aco012375, Aco001288, Aco011949, Aco001867, Aco010958, Aco014409, Aco021839, Aco015544, Aco013404, Aco030852, Aco025420, Aco018070, Aco017270, Aco011621, Aco000250, Aco018222, Aco006762,
Aco021240, Aco014215, Aco003336, Aco008680, Aco000793, Aco001352, Aco016871, Aco018574, Aco020605, Aco022555, Aco004654, Aco015633, Aco008666, Aco011077, Aco027218, Aco000398, Aco030117, Aco011113, Aco026323, Aco027299, Aco012875, Aco010603, Aco013368, Aco022511, Aco020465,
Aco000904, Aco027559, Aco026932, Aco002324, Aco006650, Aco004107, Aco005499, Aco021971, Aco003540, Aco010766, Aco001787, Aco023897, Aco022211, Aco005376, Aco011409, Aco027767, Aco002688, Aco030422, Aco007812, Aco016504, Aco000500, Aco007864, Aco013671, Aco014221, Aco009598,
Aco026528, Aco005150, Aco014664, Aco029691, Aco019235, Aco019357, Aco005265, Aco017304, Aco031680, Aco003379, Aco009032, Aco011755, Aco003781, Aco029624, Aco001434, Aco011704, Aco015994, Aco002862, Aco019302, Aco017148, Aco005843, Aco013553, Aco000929, Aco019542, Aco014857,
Aco005464, Aco020115, Aco007212, Aco029731, Aco016904, Aco030598, Aco011544, Aco030735, Aco018678, Aco027360, Aco019825, Aco001172, Aco009478, Aco016167, Aco000522, Aco006238, Aco030251, Aco005059, Aco024080, Aco002013, Aco024368, Aco010566, Aco017024, Aco004179, Aco006594,
Aco001900, Aco021014, Aco002172, Aco028000, Aco026352, Aco007544, Aco030785, Aco002837, Aco011179, Aco003386, Aco005641, Aco030994, Aco001405, Aco000872, Aco020265, Aco017362, Aco016644, Aco028137, Aco030183, Aco007080, Aco001074, Aco031302, Aco012703, Aco023325, Aco005393,
Aco016988, Aco025078, Aco016349, Aco017285, Aco014926, Aco019651, Aco008035, Aco011624, Aco005069, Aco015414, Aco014207, Aco000351, Aco005476, Aco012376, Aco014301, Aco011423, Aco026349, Aco006856, Aco011674, Aco013641, Aco005520, Aco008641, Aco015538, Aco011541, Aco019261,
Aco026320, Aco000738, Aco014549, Aco009127, Aco015071, Aco030108, Aco002547, Aco001078, Aco018416, Aco029724, Aco007152, Aco001713, Aco007463, Aco001672, Aco011265, Aco004782, Aco005885, Aco015724, Aco016359, Aco000361, Aco012476, Aco026962, Aco001628, Aco007730, Aco009525,
Aco019301, Aco023565, Aco002619, Aco008747, Aco001325, Aco001057, Aco015524, Aco000431, Aco016574, Aco017083, Aco019778, Aco024505, Aco022736, Aco011491, Aco000316, Aco015762, Aco031502, Aco017124, Aco017723, Aco000534, Aco027852, Aco013153, Aco027121, Aco004640, Aco010460,
Aco025916, Aco011957, Aco002220, Aco008459, Aco022587, Aco020342, Aco009400, Aco000921, Aco031380, Aco015589, Aco014491, Aco020931, Aco006303, Aco007523, Aco031356, Aco003990, Aco018175, Aco024159, Aco023691, Aco003686, Aco019866, Aco017514, Aco002830, Aco013543, Aco001470,
Aco007429, Aco001958, Aco001841, Aco026225, Aco016041, Aco008560, Aco022426, Aco006566, Aco004371, Aco013918, Aco009235, Aco015474, Aco018165, Aco006138, Aco020419, Aco008255, Aco010768, Aco005361, Aco021995, Aco002971, Aco031098, Aco021749, Aco010376, Aco013967, Aco006423,
Aco005708, Aco007084, Aco006414, Aco022317, Aco019637, Aco024178, Aco007963, Aco017545, Aco016221, Aco002684, Aco028411, Aco022103, Aco023939, Aco013401, Aco007431, Aco027079, Aco000120, Aco000370, Aco000194, Aco022630, Aco022688, Aco024140, Aco004677, Aco000357, Aco013422,
Aco031280, Aco000766, Aco019527, Aco003642, Aco006475, Aco019196, Aco005801, Aco031805, Aco024175, Aco029318, Aco005547, Aco024399, Aco026662, Aco011427, Aco002305, Aco008471, Aco031101, Aco003029, Aco000284, Aco000031, Aco016239, Aco020076, Aco009481, Aco012143, Aco025720,
Aco000368, Aco015791, Aco001513, Aco005564, Aco031858, Aco005701, Aco013644, Aco006404, Aco003789, Aco024815, Aco022629, Aco005282, Aco026661, Aco016439, Aco007468, Aco006840, Aco004966, Aco005929, Aco009360, Aco013092, Aco001903, Aco010574, Aco027634, Aco016057, Aco012382,
Aco018105, Aco002444, Aco030366, Aco009149, Aco011359, Aco012812, Aco012309, Aco013513, Aco011631, Aco018531, Aco006574, Aco031266, Aco000686, Aco001314, Aco031446, Aco025392, Aco003698, Aco023942, Aco016076, Aco005506, Aco020526, Aco012502, Aco011731, Aco010109, Aco013590,
Aco014419, Aco005834, Aco004794, Aco004446, Aco029204, Aco001778, Aco017361, Aco013430, Aco017382, Aco013191, Aco003513, Aco028154, Aco027979, Aco006792, Aco013935, Aco000375, Aco001805, Aco012450, Aco023848, Aco009867, Aco015661, Aco009173, Aco022722, Aco008721, Aco008620,
Aco001591, Aco011511, Aco011753, Aco006525, Aco017561, Aco014317, Aco013699, Aco008771, Aco018275, Aco012453, Aco005584, Aco002867, Aco008581, Aco012401, Aco000277, Aco020206, Aco029576, Aco030480, Aco005799, Aco025652, Aco004699, Aco020094, Aco029912, Aco001188, Aco005882,
Aco003712, Aco008779, Aco016622, Aco013146, Aco016027, Aco028552, Aco015581, Aco012071, Aco006667, Aco019702, Aco004582, Aco006737, Aco014851, Aco014127, Aco012773, Aco007123, Aco007387, Aco015714, Aco025592, Aco002572, Aco022652, Aco015997, Aco002161, Aco008751, Aco011828,
Aco013338, Aco015262, Aco028373, Aco013181, Aco026010, Aco022689, Aco001299, Aco015383, Aco018230, Aco019453, Aco018218, Aco023955, Aco009705, Aco020121, Aco015778, Aco012393, Aco018547, Aco013985, Aco002127, Aco014769, Aco006262, Aco021717, Aco019678, Aco018259, Aco019775,
Aco019122, Aco028948, Aco018051, Aco001021, Aco009890, Aco018254, Aco001681, Aco012847, Aco006478, Aco000414, Aco004815, Aco005718, Aco008163, Aco005992, Aco011841, Aco020617, Aco000790, Aco022112, Aco030023, Aco006977, Aco025596, Aco005482, Aco015091, Aco009228, Aco015281,
Aco016706, Aco021668, Aco015981, Aco019646, Aco000153, Aco009996, Aco003801, Aco008689, Aco028952, Aco005736, Aco011248, Aco007782, Aco002582, Aco006348, Aco018011, Aco011879, Aco007451, Aco005756, Aco008351, Aco013440, Aco017051, Aco012901, Aco014322, Aco001586, Aco013408,
Aco028021, Aco004057, Aco001031, Aco018186, Aco006289, Aco025460, Aco019378, Aco000406, Aco006185, Aco003093, Aco011611, Aco019296, Aco016205, Aco001782, Aco005347, Aco015527, Aco014440, Aco001524, Aco008969, Aco001517, Aco017073, Aco004639, Aco004151, Aco019539, Aco001974,
Aco019424, Aco001687, Aco009195, Aco026954, Aco012202, Aco009782, Aco012053, Aco010920, Aco010445, Aco018885, Aco000322, Aco019893, Aco001720, Aco015684
